(S)-3-hydroxy-3-methylglutaryl-CoA degradation in Acanthosepion pharaonis

Class: Metabolic intermediate metabolism. Proteins placed by automatic annotation (unreviewed entries).

Sub-pathway: acetoacetate from (S)-3-hydroxy-3-methylglutaryl-CoA
Step 1 of 1: hydroxymethylglutaryl-CoA lyase (EC 4.1.3.4). Genes: SPHA_42190 (A0A812CUE4)
  (3S)-3-hydroxy-3-methylglutaryl-CoA = acetoacetate + acetyl-CoA [RHEA:24404]
